Pathway: alpha-Linolenic acid metabolism - Brachyistius frenatus (kelp perch)
KEGG pathway bfre00592
Organism: Brachyistius frenatus (kelp perch) (Eukaryotes > Animals > Fishes > other Teleostei)
Genes are placed on KEGG's reference pathway by orthology. The organism may not use every step.
Class: Metabolism > Lipid metabolism

[Reactions]
OPC8-CoA => trans-2-Enoyl-OPC8-CoA. OPC8-CoA + FAD <=> trans-2-Enoyl-OPC8-CoA + FADH2 (R07888, EC 1.3.3.6). Catalysed by acyl-CoA oxidase: acox1 (138620188), acox3 (138636602).
3-Oxo-OPC8-CoA => OPC6-CoA. OPC6-CoA + Acetyl-CoA <=> CoA + 3-Oxo-OPC8-CoA (R07891, EC 2.3.1.16). Catalysed by acetyl-CoA acyltransferase 1: acaa1 (138629875).
OPC6-CoA => trans-2-Enoyl-OPC6-CoA. OPC6-CoA + FAD <=> trans-2-Enoyl-OPC6-CoA + FADH2 (R07892, EC 1.3.3.6). Catalysed by acyl-CoA oxidase: acox1, acox3.
3-Oxo-OPC6-CoA => OPC4-CoA. OPC4-CoA + Acetyl-CoA <=> CoA + 3-Oxo-OPC6-CoA (R07895, EC 2.3.1.16). Catalysed by acetyl-CoA acyltransferase 1: acaa1.
OPC4-CoA => trans-2-Enoyl-OPC4-CoA. OPC4-CoA + FAD <=> trans-2-Enoyl-OPC4-CoA + FADH2 (R07896, EC 1.3.3.6). Catalysed by acyl-CoA oxidase: acox1, acox3.
3-Oxo-OPC4-CoA => (+)-7-Isojasmonic acid CoA. (+)-7-Isojasmonic acid CoA + Acetyl-CoA <=> CoA + 3-Oxo-OPC4-CoA (R07899, EC 2.3.1.16). Catalysed by acetyl-CoA acyltransferase 1: acaa1.
(9Z,12Z,15Z)-Octadecatrienoic acid => Stearidonic acid. (9Z,12Z,15Z)-Octadecatrienoic acid + Reduced acceptor + Oxygen <=> Stearidonic acid + Acceptor + 2 H2O (R07861, EC 1.14.19.-). Catalysed by acyl-CoA 6-desaturase (Delta-6 desaturase): fads2 (138626554).
Phosphatidylcholine => (9Z,12Z,15Z)-Octadecatrienoic acid. Phosphatidylcholine + H2O <=> 1-Acyl-sn-glycero-3-phosphocholine + (9Z,12Z,15Z)-Octadecatrienoic acid (R07859, EC 3.1.1.4). Catalysed by secretory phospholipase A2: pla2g12a (138615606), pla2g12b (138616112), 138621521, pla2g3 (138622174), 138624670, 138625624, 138625676, proca1 (138628966), pla2g10 (138630406), 138634647; phospholipase B1, membrane-associated: 138625937, 138626706, 138630231; cytosolic phospholipase A2: pla2g4ab (138632500), 138634577, pla2g4f.2 (138635511); calcium-independent phospholipase A2: pla2g6 (138615767); HRAS-like suppressor 3: 138618619, 138633371, plaat1l (138633840).
Phosphatidylcholine => (9Z,12Z,15Z)-Octadecatrienoic acid. Phosphatidylcholine + H2O <=> 2-Acyl-sn-glycero-3-phosphocholine + (9Z,12Z,15Z)-Octadecatrienoic acid (R07860, EC 3.1.1.32). Catalysed by HRAS-like suppressor 3: 138618619, 138633371, plaat1l.
